L-methionine biosynthesis via de novo pathway in Ophiostoma piceae UAMH 11346

Class: Amino-acid biosynthesis. Proteins placed by automatic annotation (unreviewed entries).

Sub-pathway: L-homoserine from L-aspartate
Step 2 of 3: aspartate-semialdehyde dehydrogenase (EC 1.2.1.11). Genes: F503_01153 (S3D4P7)
  L-aspartate 4-semialdehyde + phosphate + NADP(+) = 4-phospho-L-aspartate + NADPH + H(+) [RHEA:24284]
Step 3 of 3: homoserine dehydrogenase (EC 1.1.1.3). Genes: F503_06267 (S3CEK9)
  L-homoserine + NADP(+) = L-aspartate 4-semialdehyde + NADPH + H(+) [RHEA:15761]

Not placed at a step:
Other members. Genes: F503_03900 (S3CWV7)
